# Fluorobenzoate degradation - Saccharopolyspora erythraea
KEGG pathway sen00364
Organism: Saccharopolyspora erythraea (Prokaryotes > Bacteria > Actinomycetota > Saccharopolyspora)
The steps and any description are KEGG's general ones. This genome's genes are matched to them by orthology.
Class: Metabolism > Xenobiotics biodegradation and metabolism

## Reactions
  2-Fluorobenzoate => 2-Fluorocyclohexadiene-cis,cis-1,2-diol-1-carboxylate. 2-Fluorobenzoate + NADH + H+ + Oxygen <=> 2-Fluorocyclohexadiene-cis,cis-1,2-diol-1-carboxylate + NAD+ (R08100, EC 1.14.12.10). Catalysed by benzoate/toluate 1,2-dioxygenase subunit alpha: benA (SACE_4379); benzoate/toluate 1,2-dioxygenase subunit beta: benB (SACE_4378); benzoate/toluate 1,2-dioxygenase reductase component: SACE_4377.
  2-Fluorobenzoate => 6-Fluorocyclohexadiene-cis,cis-1,2-diol-1-carboxylate. 2-Fluorobenzoate + NADH + H+ + Oxygen <=> 6-Fluorocyclohexadiene-cis,cis-1,2-diol-1-carboxylate + NAD+ (R08101, EC 1.14.12.10). Catalysed by benzoate/toluate 1,2-dioxygenase subunit alpha: benA; benzoate/toluate 1,2-dioxygenase subunit beta: benB; benzoate/toluate 1,2-dioxygenase reductase component: SACE_4377.
  3-Fluorocatechol => 2-Fluoro-cis,cis-muconate. 3-Fluorocatechol + Oxygen <=> 2-Fluoro-cis,cis-muconate (R08114, EC 1.13.11.1). Catalysed by catechol 1,2-dioxygenase: catA1 (SACE_4382).
  5-Fluoromuconolactone => 2-Maleylacetate. 5-Fluoromuconolactone + H2O <=> 2-Maleylacetate + Hydrofluoric acid (R08120, EC 3.1.1.45). Catalysed by carboxymethylenebutenolidase: SACE_4781, SACE_0218, SACE_5348, SACE_4437.
  4-Fluorocatechol => 3-Fluoro-cis,cis-muconate. 4-Fluorocatechol + Oxygen <=> 3-Fluoro-cis,cis-muconate (R08115, EC 1.13.11.1). Catalysed by catechol 1,2-dioxygenase: catA1.
  3-Fluoro-cis,cis-muconate <=> 4-Fluoromuconolactone (R08116, EC 5.5.1.1). Catalysed by muconate cycloisomerase: SACE_4412.
  4-Fluoromuconolactone => 2-Maleylacetate. 4-Fluoromuconolactone + H2O <=> 2-Maleylacetate + Hydrofluoric acid (R08121, EC 3.1.1.45). Catalysed by carboxymethylenebutenolidase: SACE_4781, SACE_0218, SACE_5348, SACE_4437.
  3-Fluorobenzoate => 3-Fluorocyclohexadiene-cis,cis-1,2-diol-1-carboxylate. 3-Fluorobenzoate + NADH + Oxygen + H+ <=> 3-Fluorocyclohexadiene-cis,cis-1,2-diol-1-carboxylate + NAD+ (R08108, EC 1.14.12.10). Catalysed by benzoate/toluate 1,2-dioxygenase subunit alpha: benA; benzoate/toluate 1,2-dioxygenase subunit beta: benB; benzoate/toluate 1,2-dioxygenase reductase component: SACE_4377.
  3-Fluorobenzoate => 5-Fluorocyclohexadiene-cis,cis-1,2-diol-1-carboxylate. 3-Fluorobenzoate + NADH + H+ + Oxygen <=> 5-Fluorocyclohexadiene-cis,cis-1,2-diol-1-carboxylate + NAD+ (R08109, EC 1.14.12.10). Catalysed by benzoate/toluate 1,2-dioxygenase subunit alpha: benA; benzoate/toluate 1,2-dioxygenase subunit beta: benB; benzoate/toluate 1,2-dioxygenase reductase component: SACE_4377.
  4-Fluorobenzoate => 4-Fluorocyclohexadiene-cis,cis-1,2-diol-1-carboxylate. 4-Fluorobenzoate + NADH + H+ + Oxygen <=> 4-Fluorocyclohexadiene-cis,cis-1,2-diol-1-carboxylate + NAD+ (R08110, EC 1.14.12.10). Catalysed by benzoate/toluate 1,2-dioxygenase subunit alpha: benA; benzoate/toluate 1,2-dioxygenase subunit beta: benB; benzoate/toluate 1,2-dioxygenase reductase component: SACE_4377.
